A KEGG organism pathway
Organism: Bradyrhizobium pachyrhizi (Prokaryotes > Bacteria > Alphaproteobacteria > Bradyrhizobium)
Projected from a reference pathway through KEGG orthologs, so not all of it need apply to this organism.

Reaction sequence 1:
1. UMP <=> UDP. ATP + UMP <=> ADP + UDP (R00158, EC 2.7.4.22). Catalysed by uridylate kinase: pyrH (QA639_23845).
2. UDP <=> UTP. ATP + UDP <=> ADP + UTP (R00156, EC 2.7.4.6). Catalysed by nucleoside-diphosphate kinase: ndk (QA639_19725).
3. UTP => CTP. ATP + UTP + Ammonia <=> ADP + Orthophosphate + CTP (R00571, EC 6.3.4.2). Catalysed by CTP synthase: QA639_23605. Alternatively: ATP + UTP + L-Glutamine + H2O <=> ADP + Orthophosphate + CTP + L-Glutamate (R00573, EC 6.3.4.2). Catalysed by CTP synthase: QA639_23605.
4. CTP <=> CDP. ATP + CDP <=> ADP + CTP (R00570, EC 2.7.4.6). Catalysed by nucleoside-diphosphate kinase: ndk.

Reaction sequence 2:
1. L-Glutamine => Carbamoyl phosphate. 2 ATP + L-Glutamine + HCO3- + H2O <=> 2 ADP + Orthophosphate + L-Glutamate + Carbamoyl phosphate (R00575, EC 6.3.5.5). Catalysed by carbamoyl-phosphate synthase large subunit: QA639_29510, carB (QA639_07795); carbamoyl-phosphate synthase small subunit: carA (QA639_07830).
2. Carbamoyl phosphate => N-Carbamoyl-L-aspartate. Carbamoyl phosphate + L-Aspartate <=> Orthophosphate + N-Carbamoyl-L-aspartate (R01397, EC 2.1.3.2). Catalysed by aspartate carbamoyltransferase catalytic subunit: QA639_25015.
3. N-Carbamoyl-L-aspartate <=> (S)-Dihydroorotate. (S)-Dihydroorotate + H2O <=> N-Carbamoyl-L-aspartate (R01993, EC 3.5.2.3). Catalysed by dihydroorotase: QA639_27085, QA639_31735, QA639_12175, QA639_25020.
4. (S)-Dihydroorotate <=> Orotate. (S)-Dihydroorotate + Quinone <=> Orotate + Hydroquinone (R01868, EC 1.3.5.2). Catalysed by dihydroorotate dehydrogenase: QA639_39060.
5. Orotate + 5-Phospho-alpha-D-ribose 1-diphosphate <=> Orotidine 5'-phosphate. Orotidine 5'-phosphate + Diphosphate <=> Orotate + 5-Phospho-alpha-D-ribose 1-diphosphate (R01870, EC 2.4.2.10). Catalysed by orotate phosphoribosyltransferase: pyrE (QA639_04040).
6. Orotidine 5'-phosphate => UMP. Orotidine 5'-phosphate <=> UMP + CO2 (R00965, EC 4.1.1.23). Catalysed by orotidine-5'-phosphate decarboxylase: pyrF (QA639_00800).

Reaction sequence 3:
1. UDP => dUDP. dUDP + Thioredoxin disulfide + H2O <=> Thioredoxin + UDP (R02018, EC 1.17.4.1). Catalysed by ribonucleoside-diphosphate reductase alpha chain: QA639_20295, QA639_21005.
2. dUDP <=> dUTP. ATP + dUDP <=> ADP + dUTP (R02331, EC 2.7.4.6). Catalysed by nucleoside-diphosphate kinase: ndk.
3. dUTP => dUMP. dUTP + H2O <=> dUMP + Diphosphate (R02100, EC 3.6.1.23). Catalysed by dUTP diphosphatase: dut (QA639_00365).
4. dUMP => dTMP. dUMP + 5,10-Methylenetetrahydrofolate <=> Dihydrofolate + dTMP (R02101, EC 2.1.1.45). Catalysed by thymidylate synthase: QA639_30990.
5. dTMP => dTDP. ATP + dTMP <=> ADP + dTDP (R02094, EC 2.7.4.9). Catalysed by dTMP kinase: tmk (QA639_22910).
6. dTDP <=> dTTP. ATP + dTDP <=> ADP + dTTP (R02093, EC 2.7.4.6). Catalysed by nucleoside-diphosphate kinase: ndk.

Reaction sequence 4 (genes listed for only part of it):
1. Uracil <=> 5,6-Dihydrouracil. Reaction R00978 or R00977. No gene is listed for this step.
2. 5,6-Dihydrouracil <=> 3-Ureidopropionate. 5,6-Dihydrouracil + H2O <=> 3-Ureidopropionate (R02269, EC 3.5.2.2). Catalysed by dihydropyrimidinase: hydA (QA639_25335).
3. 3-Ureidopropionate => beta-Alanine. 3-Ureidopropionate + H2O <=> beta-Alanine + CO2 + Ammonia (R00905, EC 3.5.1.6). Catalysed by beta-ureidopropionase / N-carbamoyl-L-amino-acid hydrolase: QA639_15065, QA639_20870.
4. New starting compound: Thymine <=> (R)-5,6-Dihydrothymine. Reaction R01415 or R11026. No gene is listed for this step.
5. (R)-5,6-Dihydrothymine <=> (R)-3-Ureidoisobutyrate. (R)-5,6-Dihydrothymine + H2O <=> (R)-3-Ureidoisobutyrate (R03055, EC 3.5.2.2). Catalysed by dihydropyrimidinase: hydA.
6. (R)-3-Ureidoisobutyrate => (R)-3-Amino-2-methylpropanoate. (R)-3-Ureidoisobutyrate + H2O <=> (R)-3-Amino-2-methylpropanoate + CO2 + Ammonia (R04666, EC 3.5.1.6). Catalysed by beta-ureidopropionase / N-carbamoyl-L-amino-acid hydrolase: QA639_15065, QA639_20870.

Reaction sequence 5:
1. ADP => dADP. dADP + Thioredoxin disulfide + H2O <=> Thioredoxin + ADP (R02017, EC 1.17.4.1). Catalysed by ribonucleoside-diphosphate reductase alpha chain: QA639_20295, QA639_21005.
2. dADP => dATP. ATP + dADP <=> ADP + dATP (R01137, EC 2.7.4.6). Catalysed by nucleoside-diphosphate kinase: ndk.
3. New starting compound: GDP => dGDP. dGDP + Thioredoxin disulfide + H2O <=> GDP + Thioredoxin (R02019, EC 1.17.4.1). Catalysed by ribonucleoside-diphosphate reductase alpha chain: QA639_20295, QA639_21005.
4. dGDP => dGTP. ATP + dGDP <=> ADP + dGTP (R01857, EC 2.7.4.6). Catalysed by nucleoside-diphosphate kinase: ndk.
5. New starting compound: CDP => dCDP. dCDP + Thioredoxin disulfide + H2O <=> Thioredoxin + CDP (R02024, EC 1.17.4.1). Catalysed by ribonucleoside-diphosphate reductase alpha chain: QA639_20295, QA639_21005.
6. dCDP <=> dCTP. ATP + dCDP <=> ADP + dCTP (R02326, EC 2.7.4.6). Catalysed by nucleoside-diphosphate kinase: ndk.
7. New starting compound: UDP => dUDP. Reaction R02018 (QA639_20295, QA639_21005), as in step 1 of reaction sequence 3.
8. dUDP <=> dUTP. Reaction R02331 (ndk), as in step 2 of reaction sequence 3.

Further reactions:
UMP => Uridine. UMP + H2O <=> Uridine + Orthophosphate (R00963, EC 3.1.3.5). Catalysed by 5'-nucleotidase: QA639_12335; 5'/3'-nucleotidase: surE (QA639_22075).
dUMP => dUDP. ATP + dUMP <=> ADP + dUDP (R02098, EC 2.7.4.9). Catalysed by dTMP kinase: tmk.
dUMP => Deoxyuridine. dUMP + H2O <=> Deoxyuridine + Orthophosphate (R02102, EC 3.1.3.5, 3.1.3.89). Catalysed by 5'-nucleotidase: QA639_12335; 5'/3'-nucleotidase: surE; 5'-nucleotidase: QA639_31750.
dTMP => Thymidine. dTMP + H2O <=> Thymidine + Orthophosphate (R01569, EC 3.1.3.5, 3.1.3.89). Catalysed by 5'-nucleotidase: QA639_12335; 5'/3'-nucleotidase: surE; 5'-nucleotidase: QA639_31750.
dTTP => dTMP. dTTP + H2O <=> dTMP + Diphosphate (R11323, EC 3.6.1.9, 3.6.1.-). Catalysed by nucleoside triphosphate diphosphatase: mazG (QA639_23110); nucleoside triphosphate pyrophosphatase: QA639_01015, QA639_04590.
UTP => UMP. UTP + H2O <=> UMP + Diphosphate (R00662, EC 3.6.1.9, 3.6.1.-). Catalysed by nucleoside triphosphate diphosphatase: mazG; nucleoside triphosphate pyrophosphatase: QA639_01015, QA639_04590.
CTP => CMP. CTP + H2O <=> CMP + Diphosphate (R00515, EC 3.6.1.9, 3.6.1.-). Catalysed by nucleoside triphosphate diphosphatase: mazG; nucleoside triphosphate pyrophosphatase: QA639_01015, QA639_04590.
Cytosine => Uracil. Cytosine + H2O <=> Uracil + Ammonia (R00974, EC 3.5.4.1). Catalysed by cytosine/creatinine deaminase: QA639_14095.
CMP => Cytidine. CMP + H2O <=> Cytidine + Orthophosphate (R00511, EC 3.1.3.5). Catalysed by 5'-nucleotidase: QA639_12335; 5'/3'-nucleotidase: surE.
CMP <=> CDP. ATP + CMP <=> ADP + CDP (R00512, EC 2.7.4.25). Catalysed by CMP/dCMP kinase: cmk (QA639_00480).
dCMP => dUMP. dCMP + H2O <=> dUMP + Ammonia (R01663, EC 3.5.4.12). Catalysed by dCMP deaminase: QA639_21840.
dCMP => Deoxycytidine. dCMP + H2O <=> Deoxycytidine + Orthophosphate (R01664, EC 3.1.3.5, 3.1.3.89). Catalysed by 5'-nucleotidase: QA639_12335; 5'/3'-nucleotidase: surE; 5'-nucleotidase: QA639_31750.
dCMP <=> dCDP. ATP + dCMP <=> ADP + dCDP (R01665, EC 2.7.4.25). Catalysed by CMP/dCMP kinase: cmk.
2'-Deoxy-5-hydroxymethylcytidine-5'-diphosphate => 2'-Deoxy-5-hydroxymethylcytidine-5'-triphosphate. 2'-Deoxy-5-hydroxymethylcytidine-5'-diphosphate + ATP <=> 2'-Deoxy-5-hydroxymethylcytidine-5'-triphosphate + ADP (R00139, EC 2.7.4.6). Catalysed by nucleoside-diphosphate kinase: ndk.
dCTP => dUTP. dCTP + H2O <=> dUTP + Ammonia (R02325, EC 3.5.4.13). Catalysed by dCTP deaminase: QA639_39265.
5-Methylcytosine => Thymine. 5-Methylcytosine + H2O <=> Thymine + Ammonia (R01411, EC 3.5.4.1). Catalysed by cytosine/creatinine deaminase: QA639_14095.
2',3'-Cyclic UMP => 3'-UMP. 2',3'-Cyclic UMP + H2O <=> 3'-UMP (R03538, EC 3.1.4.16). Catalysed by 2',3'-cyclic-nucleotide 2'-phosphodiesterase: QA639_36825.
3'-UMP => Uridine. 3'-UMP + H2O <=> Uridine + Orthophosphate (R01877, EC 3.1.3.6). Catalysed by 5'/3'-nucleotidase: surE.
2',3'-Cyclic CMP => 3'-CMP. 2',3'-Cyclic CMP + H2O <=> 3'-CMP (R03929, EC 3.1.4.16). Catalysed by 2',3'-cyclic-nucleotide 2'-phosphodiesterase: QA639_36825.
3'-CMP => Cytidine. 3'-CMP + H2O <=> Cytidine + Orthophosphate (R02370, EC 3.1.3.6). Catalysed by 5'/3'-nucleotidase: surE.

The pathway described above: Pyrimidine metabolism - Bradyrhizobium pachyrhizi
KEGG pathway bpah00240
Class: Metabolism > Nucleotide metabolism

Modules complete in this genome:
Pyrimidine ribonucleotide biosynthesis, UMP => UDP/UTP,CDP/CTP (M00052)
